ecModel_batch_curated (Yeast-Species-GEMs, ec_Komagataella_pastoris_GEM): ABC transporters
Organism: Komagataella pastoris
10 reactions and 2 genes.

reaction | equation | compartment | EC | gene rule | PMID
r_2219: fatty acyl-CoA transport via ABC system (C12:0) | ATP [cytoplasm] + H2O [cytoplasm] + lauroyl-CoA [cytoplasm] -> ADP [cytoplasm] + H+ [cytoplasm] + lauroyl-CoA [peroxisome] + phosphate [cytoplasm] | several | - | PXA2 [C4R2B7_KOMPG] and PXA1 [C4R5N9_KOMPG] | -
r_2220: fatty acyl-CoA transport via ABC system (C14:0) | ATP [cytoplasm] + H2O [cytoplasm] + myristoyl-CoA [cytoplasm] -> ADP [cytoplasm] + H+ [cytoplasm] + myristoyl-CoA [peroxisome] + phosphate [cytoplasm] | several | - | PXA2 [C4R2B7_KOMPG] and PXA1 [C4R5N9_KOMPG] | -
r_2221: fatty acyl-CoA transport via ABC system (C16:0) | ATP [cytoplasm] + H2O [cytoplasm] + palmitoyl-CoA [cytoplasm] -> ADP [cytoplasm] + H+ [cytoplasm] + palmitoyl-CoA [peroxisome] + phosphate [cytoplasm] | several | - | PXA2 [C4R2B7_KOMPG] and PXA1 [C4R5N9_KOMPG] | -
r_2222: fatty acyl-CoA transport via ABC system (C16:1) | ATP [cytoplasm] + H2O [cytoplasm] + palmitoleoyl-CoA(4-) [cytoplasm] -> ADP [cytoplasm] + H+ [cytoplasm] + phosphate [cytoplasm] + palmitoleoyl-CoA(4-) [peroxisome] | several | - | PXA2 [C4R2B7_KOMPG] and PXA1 [C4R5N9_KOMPG] | -
r_2223: fatty acyl-CoA transport via ABC system (C18:0) | ATP [cytoplasm] + H2O [cytoplasm] + stearoyl-CoA [cytoplasm] -> ADP [cytoplasm] + H+ [cytoplasm] + phosphate [cytoplasm] + stearoyl-CoA [peroxisome] | several | - | PXA2 [C4R2B7_KOMPG] and PXA1 [C4R5N9_KOMPG] | -
r_2224: fatty acyl-CoA transport via ABC system (C18:1) | ATP [cytoplasm] + H2O [cytoplasm] + oleoyl-CoA [cytoplasm] -> ADP [cytoplasm] + H+ [cytoplasm] + oleoyl-CoA [peroxisome] + phosphate [cytoplasm] | several | - | PXA2 [C4R2B7_KOMPG] and PXA1 [C4R5N9_KOMPG] | -
r_2225: fatty acyl-CoA transport via ABC system (C20:0) | ATP [cytoplasm] + H2O [cytoplasm] + icosanoyl-CoA [cytoplasm] -> ADP [cytoplasm] + H+ [cytoplasm] + phosphate [cytoplasm] + icosanoyl-CoA [peroxisome] | several | - | PXA2 [C4R2B7_KOMPG] and PXA1 [C4R5N9_KOMPG] | -
r_2226: fatty acyl-CoA transport via ABC system (C22:0) | ATP [cytoplasm] + H2O [cytoplasm] + docosanoyl-CoA [cytoplasm] -> ADP [cytoplasm] + H+ [cytoplasm] + phosphate [cytoplasm] + docosanoyl-CoA [peroxisome] | several | - | PXA2 [C4R2B7_KOMPG] and PXA1 [C4R5N9_KOMPG] | -
r_2227: fatty acyl-CoA transport via ABC system (C24:0) | ATP [cytoplasm] + H2O [cytoplasm] + tetracosanoyl-CoA [cytoplasm] -> ADP [cytoplasm] + H+ [cytoplasm] + phosphate [cytoplasm] + tetracosanoyl-CoA [peroxisome] | several | - | PXA2 [C4R2B7_KOMPG] and PXA1 [C4R5N9_KOMPG] | -
r_2228: fatty acyl-CoA transport via ABC system (C26:0) | ATP [cytoplasm] + H2O [cytoplasm] + hexacosanoyl-CoA [cytoplasm] -> ADP [cytoplasm] + H+ [cytoplasm] + hexacosanoyl-CoA [peroxisome] + phosphate [cytoplasm] | several | - | PXA2 [C4R2B7_KOMPG] and PXA1 [C4R5N9_KOMPG] | -